L-methionine biosynthesis via de novo pathway in Methanohalophilus portucalensis FDF-1

Class: Amino-acid biosynthesis. Proteins placed by automatic annotation (unreviewed entries).

Sub-pathway: L-homoserine from L-aspartate
Step 1 of 3: aspartate kinase (EC 2.7.2.4). Genes: SAMN06264941_0869 (A0A1L9C5C0)
  L-aspartate + ATP = 4-phospho-L-aspartate + ADP [RHEA:23776]
Step 2 of 3: aspartate-semialdehyde dehydrogenase (EC 1.2.1.11). Genes: asd (SAMN06264941_1844, A0A1L9C421)
  L-aspartate 4-semialdehyde + phosphate + NADP(+) = 4-phospho-L-aspartate + NADPH + H(+) [RHEA:24284]

Sub-pathway: O-acetyl-L-homoserine from L-homoserine
Step 1 of 1: homoserine O-acetyltransferase (EC 2.3.1.31). Genes: metXA (SAMN06264941_0675, A0A1L9C602)
  L-homoserine + acetyl-CoA = O-acetyl-L-homoserine + CoA [RHEA:13701]

Not placed at a step:
Other members. Genes: SAMN06264941_0479 (A0A1L9C6C9)
